Organism: Carica papaya
Source: MapMan bin assignment (PLAZA 5.0)

Cryptochrome-mediated photoperception (17):
Cpa.g.sc1.175, Cpa.g.sc157.5, Cpa.g.sc160.32, Cpa.g.sc203.5, Cpa.g.sc244.8, Cpa.g.sc282.7, Cpa.g.sc3.503, Cpa.g.sc36.135, Cpa.g.sc4.112, Cpa.g.sc44.63, Cpa.g.sc5.23, Cpa.g.sc5.303, Cpa.g.sc6.130, Cpa.g.sc62.160, Cpa.g.sc65.44, Cpa.g.sc8.103, Cpa.g.sc85.120

Phototropin-mediated photoperception (10):
Cpa.g.sc2.272, Cpa.g.sc139.19, Cpa.g.sc111.2, Cpa.g.sc44.100, Cpa.g.sc44.102, Cpa.g.sc33.185, Cpa.g.sc232.11, Cpa.g.sc44.104, Cpa.g.sc128.17, Cpa.g.sc44.101

Zeitlupe-mediated photoperception (2):
Cpa.g.sc26.82, Cpa.g.c34279

PLP-mediated photoperception (1):
Cpa.g.sc5.278

MapMan bin: External stimuli response > light > UV-A/blue light
Identifier: 26.1.2
Parent bin: External stimuli response > light
Child terms with annotated genes: External stimuli response > light > UV-A/blue light > cryptochrome-mediated photoperception (17); External stimuli response > light > UV-A/blue light > phototropin-mediated photoperception (10); External stimuli response > light > UV-A/blue light > zeitlupe-mediated photoperception (2); External stimuli response > light > UV-A/blue light > PLP-mediated photoperception (1)
